Amino acid metabolism > biosynthesis > glutamate family > glutamate-derived amino acids > arginine > ornithine carbamoyltransferase
Ceratophyllum demersum, MapMan bin assignment (PLAZA 5.0)

Identifier: 4.1.1.1.2.2
Parent bin: Amino acid metabolism > biosynthesis > glutamate family > glutamate-derived amino acids > arginine

Genes assigned to this bin (2):
- CDE02G4169
- CDE06G1278
